Aminoacyl-tRNA synthetases in Aestuariispira ectoiniformans SWCN16

Genome GCF_025136295.1 (Alphaproteobacteria); 22 of 26 orthologous groups present.

- AlaS, Alanyl-tRNA synthetase (COG0013; EC 6.1.1.7): IF205_RS10195 (WP_259783180.1, 887 aa)
  tRNA(Ala) + L-alanine + ATP = L-alanyl-tRNA(Ala) + AMP + diphosphate
- ArgS, Arginyl-tRNA synthetase (COG0018; EC 6.1.1.19): IF205_RS13590 (WP_259779902.1, 583 aa)
  tRNA(Arg) + L-arginine + ATP = L-arginyl-tRNA(Arg) + AMP + diphosphate
- AspS, Aspartyl-tRNA synthetase (COG0173; EC 6.1.1.12): IF205_RS14425 (WP_259783292.1, 595 aa)
  tRNA(Asp) + L-aspartate + ATP = L-aspartyl-tRNA(Asp) + AMP + diphosphate
- CysS, Cysteinyl-tRNA synthetase (COG0215; EC 6.1.1.16): IF205_RS16620 (WP_259780475.1, 457 aa)
  tRNA(Cys) + L-cysteine + ATP = L-cysteinyl-tRNA(Cys) + AMP + diphosphate
- GatA, Asp-tRNAAsn/Glu-tRNAGln amidotransferase A subunit or related amidase (COG0154; EC 6.3.5.7): IF205_RS06410 (WP_259782464.1, 410 aa), IF205_RS14250 (WP_259780024.1, 494 aa)
  L-glutamyl-tRNA(Gln) + L-glutamine + ATP + H2O = L-glutaminyl-tRNA(Gln) + L-glutamate + ADP + phosphate + H(+)
- GatB, Asp-tRNAAsn/Glu-tRNAGln amidotransferase B subunit (COG0064): IF205_RS14245 (WP_259780023.1, 484 aa)
- GatC, Asp-tRNAAsn/Glu-tRNAGln amidotransferase C subunit (COG0721): IF205_RS14255 (WP_259780025.1, 95 aa)
- GlyS, Glycyl-tRNA synthetase beta subunit (COG0751; EC 6.1.1.14): IF205_RS09000 (WP_259782958.1, 701 aa)
  tRNA(Gly) + glycine + ATP = glycyl-tRNA(Gly) + AMP + diphosphate
- GlyQ, Glycyl-tRNA synthetase alpha subunit (COG0752; EC 6.1.1.14): IF205_RS08995 (WP_259782957.1, 290 aa)
  tRNA(Gly) + glycine + ATP = glycyl-tRNA(Gly) + AMP + diphosphate
- HisS, Histidyl-tRNA synthetase (COG0124; EC 6.1.1.21): IF205_RS20260 (WP_259781171.1, 414 aa)
  tRNA(His) + L-histidine + ATP = L-histidyl-tRNA(His) + AMP + diphosphate + H(+)
- IleS, Isoleucyl-tRNA synthetase (COG0060; EC 6.1.1.5): IF205_RS05510 (WP_259782289.1, 948 aa)
  tRNA(Ile) + L-isoleucine + ATP = L-isoleucyl-tRNA(Ile) + AMP + diphosphate
- LeuS, Leucyl-tRNA synthetase (COG0495; EC 6.1.1.4): IF205_RS02995 (WP_259781811.1, 853 aa)
  tRNA(Leu) + L-leucine + ATP = L-leucyl-tRNA(Leu) + AMP + diphosphate
- LysS, Lysyl-tRNA synthetase (class I) (COG1384; EC 6.1.1.6): IF205_RS19165 (WP_259780959.1, 529 aa)
  tRNA(Lys) + L-lysine + ATP = L-lysyl-tRNA(Lys) + AMP + diphosphate
- MetG, Methionyl-tRNA synthetase (COG0143; EC 6.1.1.10): IF205_RS13135 (WP_259783284.1, 518 aa)
  tRNA(Met) + L-methionine + ATP = L-methionyl-tRNA(Met) + AMP + diphosphate
- PheS, Phenylalanyl-tRNA synthetase alpha subunit (COG0016; EC 6.1.1.20): IF205_RS01470 (WP_259781512.1, 361 aa)
  tRNA(Phe) + L-phenylalanine + ATP = L-phenylalanyl-tRNA(Phe) + AMP + diphosphate + H(+)
- PheT, Phenylalanyl-tRNA synthetase beta subunit (COG0072; EC 6.1.1.20): IF205_RS01465 (WP_259781511.1, 800 aa)
  tRNA(Phe) + L-phenylalanine + ATP = L-phenylalanyl-tRNA(Phe) + AMP + diphosphate + H(+)
- ProS, Prolyl-tRNA synthetase (COG0442; EC 6.1.1.15): IF205_RS12755 (WP_259779743.1, 446 aa)
  tRNA(Pro) + L-proline + ATP = L-prolyl-tRNA(Pro) + AMP + diphosphate
- SerS, Seryl-tRNA synthetase (COG0172; EC 6.1.1.11): IF205_RS13545 (WP_259779894.1, 428 aa)
  (1) tRNA(Ser) + L-serine + ATP = L-seryl-tRNA(Ser) + AMP + diphosphate + H(+). (2) tRNA(Sec) + L-serine + ATP = L-seryl-tRNA(Sec) + AMP + diphosphate + H(+)
- TrpS, Tryptophanyl-tRNA synthetase (COG0180; EC 6.1.1.2): IF205_RS02335 (WP_259781681.1, 339 aa)
  tRNA(Trp) + L-tryptophan + ATP = L-tryptophyl-tRNA(Trp) + AMP + diphosphate + H(+)
- TyrS, Tyrosyl-tRNA synthetase (COG0162; EC 6.1.1.1): IF205_RS15635 (WP_259780287.1, 417 aa)
  tRNA(Tyr) + L-tyrosine + ATP = L-tyrosyl-tRNA(Tyr) + AMP + diphosphate + H(+)
- ThrS, Threonyl-tRNA synthetase (COG0441; EC 6.1.1.3): IF205_RS02510 (WP_259783226.1, 647 aa)
  tRNA(Thr) + L-threonine + ATP = L-threonyl-tRNA(Thr) + AMP + diphosphate + H(+)
- ValS, Valyl-tRNA synthetase (COG0525; EC 6.1.1.9): IF205_RS13645 (WP_259779913.1, 883 aa)
  tRNA(Val) + L-valine + ATP = L-valyl-tRNA(Val) + AMP + diphosphate
Not found in this genome: AsnS (COG0017), GRS1 (COG0423), LysU (COG1190), SepRS (COG2024)
